One subsystem of 2060068.4 (emmamglass/ProbioticsAndWomensHealth), a genome-scale metabolic model of Chimaeribacter coloradensis: 18 reactions and 6 genes.
The model file names no subsystems; reactions are grouped by the subsystem or pathway that their identifiers have in BiGG, VMH, KEGG or MetaCyc, so a group may be only a fragment of its pathway.
The model names genes by KEGG entries, such as dex:HWD60_13890. These are probably homologs, not this organism's own genes.

- (S)-Hydroxydecanoyl-CoA <-> (2E)-Decenoyl-CoA + H2O in the cytosol. Enoyl-Coa Hydratase (C10:0) (EC 4.2.1.17, 4.2.1.74), encoded by dex:HWD60_13890 or smaf:D781_3165 or smac:SMDB11_4358.
- (S)-3-Hydroxyacyl-CoA <-> trans-2-Enoyl-CoA + H2O in the cytosol. (3S)-3-Hydroxyacyl-CoA hydro-lyase (EC 4.2.1.-, 4.2.1.134, 4.2.1.17), encoded by dex:HWD60_13890.
- 3-Oxododecanoyl-CoA + CoA <-> Acetyl-CoA + Decanoyl-CoA in the cytosol. 3-ketoacyl-CoA thiolase (EC 2.3.1.16), encoded by sfw:WN53_09775 or sry:M621_15510 or ssur:ATE40_014055.
- Acetyl-CoA + Butyryl-CoA <-> 3-Oxohexanoyl-CoA + CoA in the cytosol. Acetyl-Coa C-Acyltransferase, Putative / 3-Ketoacyl-Coa Thiolase, Putative (EC 2.3.1.16, 2.3.1.9), encoded by sfw:WN53_09775 or sry:M621_15510 or ssur:ATE40_014055.
- NADH + H+ + 3-Oxohexanoyl-CoA <-> NAD + (S)-Hydroxyhexanoyl-CoA in the cytosol. 3-Hydroxyacyl-Coa Dehydrogenase (C6:0) (EC 1.1.1.211, 1.1.1.35), encoded by smaf:D781_3165 or smac:SMDB11_4358.
- (S)-Hydroxyhexanoyl-CoA <-> (2E)-Hexenoyl-CoA + H2O in the cytosol. Enoyl-Coa Hydratase (C6:0) (EC 4.2.1.-, 4.2.1.17, 4.2.1.74), encoded by dex:HWD60_13890 or smaf:D781_3165 or smac:SMDB11_4358.
- 3-Oxopalmitoyl-CoA + CoA <-> Acetyl-CoA + Myristoyl-CoA in the cytosol. 3-ketoacyl-CoA thiolase (EC 2.3.1.155, 2.3.1.16), encoded by sfw:WN53_09775 or sry:M621_15510 or ssur:ATE40_014055.
- Acetyl-CoA + Hexanoyl-CoA <-> 3-Oxooctanoyl-CoA + CoA in the cytosol. Acetyl-Coa C-Acyltransferase, Putative / 3-Ketoacyl-Coa Thiolase, Putative (EC 2.3.1.16), encoded by sfw:WN53_09775 or sry:M621_15510 or ssur:ATE40_014055.
- NADH + H+ + 3-Oxooctanoyl-CoA <-> NAD + (S)-Hydroxyoctanoyl-CoA in the cytosol. 3-Hydroxyacyl-Coa Dehydrogenase (C8:0) (EC 1.1.1.211, 1.1.1.35), encoded by smaf:D781_3165 or smac:SMDB11_4358.
- (S)-Hydroxyoctanoyl-CoA <-> (2E)-Octenoyl-CoA + H2O in the cytosol. Enoyl-Coa Hydratase (C8:0) (EC 4.2.1.17, 4.2.1.74), encoded by dex:HWD60_13890 or smaf:D781_3165 or smac:SMDB11_4358.
- 3-Oxotetradecanoyl-CoA + CoA <-> Acetyl-CoA + Lauroyl-CoA in the cytosol. 3-ketoacyl-CoA thiolase (EC 2.3.1.16), encoded by sfw:WN53_09775 or sry:M621_15510 or ssur:ATE40_014055.
- 3-Oxodecanoyl-CoA + CoA <-> Acetyl-CoA + Octanoyl-CoA in the cytosol. 3-ketoacyl-CoA thiolase (EC 2.3.1.16), encoded by sfw:WN53_09775 or sry:M621_15510 or ssur:ATE40_014055.
- NADH + H+ + 3-Oxododecanoyl-CoA <-> NAD + (S)-3-Hydroxydodecanoyl-CoA in the cytosol. 3-Hydroxyacyl-Coa Dehydrogenase (C12:0) (EC 1.1.1.211, 1.1.1.35), encoded by smaf:D781_3165 or smac:SMDB11_4358.
- (S)-3-Hydroxydodecanoyl-CoA <-> (2E)-Dodecenoyl-CoA + H2O in the cytosol. Enoyl-Coa Hydratase (C12:0) (EC 4.2.1.17, 4.2.1.74), encoded by dex:HWD60_13890 or smaf:D781_3165 or smac:SMDB11_4358.
- NADH + H+ + 3-Oxotetradecanoyl-CoA <-> NAD + (S)-3-Hydroxytetradecanoyl-CoA in the cytosol. 3-Hydroxyacyl-Coa Dehydrogenase (C14:0) (EC 1.1.1.211, 1.1.1.35), encoded by smaf:D781_3165 or smac:SMDB11_4358.
- (S)-3-Hydroxytetradecanoyl-CoA <-> (2E)-Tetradecenoyl-CoA + H2O in the cytosol. Enoyl-Coa Hydratase (C14:0) (EC 4.2.1.17, 4.2.1.74), encoded by dex:HWD60_13890 or smaf:D781_3165 or smac:SMDB11_4358.
- NADH + H+ + 3-Oxopalmitoyl-CoA <-> NAD + (S)-3-Hydroxyhexadecanoyl-CoA in the cytosol. 3-Hydroxyacyl-Coa Dehydrogenase (C16:0) (EC 1.1.1.211, 1.1.1.35), encoded by smaf:D781_3165 or smac:SMDB11_4358.
- (S)-3-Hydroxyhexadecanoyl-CoA <-> (2E)-Hexadecenoyl-CoA + H2O in the cytosol. Enoyl-Coa Hydratase (C16:0) (EC 4.2.1.17, 4.2.1.74), encoded by dex:HWD60_13890 or smaf:D781_3165 or smac:SMDB11_4358.

Genes: dex:HWD60_13890, smaf:D781_3165, smac:SMDB11_4358, sfw:WN53_09775, sry:M621_15510, ssur:ATE40_014055

Subsystem: Fatty acid elongation